L-phenylalanine biosynthesis in Ferrimonas aestuarii

Class: Amino-acid biosynthesis. Proteins placed by automatic annotation (unreviewed entries).

Sub-pathway: phenylpyruvate from prephenate
Step 1 of 1: prephenate dehydratase (EC 4.2.1.51); chorismate mutase (EC 5.4.99.5). Genes: FCL42_09000 (A0A4U1BQW9)
  prephenate + H(+) = 3-phenylpyruvate + CO2 + H2O [RHEA:21648]
  chorismate = prephenate [RHEA:13897]
